Organism: Rhodotorula graminis WP1. Proteins placed by automatic annotation (unreviewed entries).

Sub-pathway: sulfite from sulfate
Step 1 of 3: sulfate adenylyltransferase (EC 2.7.7.4); adenylyl-sulfate kinase (EC 2.7.1.25). Genes: MET3 (RHOBADRAFT_51645, A0A194SAU3)
  sulfate + ATP + H(+) = adenosine 5'-phosphosulfate + diphosphate [RHEA:18133]
  adenosine 5'-phosphosulfate + ATP = 3'-phosphoadenylyl sulfate + ADP + H(+) [RHEA:24152]
Step 2 of 3: adenylyl-sulfate kinase (EC 2.7.1.25). Genes: RHOBADRAFT_45064 (A0A194S230)
  adenosine 5'-phosphosulfate + ATP = 3'-phosphoadenylyl sulfate + ADP + H(+) [RHEA:24152]

Pathway: hydrogen sulfide biosynthesis (sulfur metabolism) in Rhodotorula graminis WP1.
